Organism: Eutrema salsugineum
Source: EsalsugineumCyc enzyme list, placed on PMN pathways by enzyme name (computationally predicted pathway/genome database)

Reactions in order:
1. spermidine + NAD+ => (E)-(4-aminobutylidene)(3-aminopropyl)amine + NADH + H+
   enzyme: deoxyhypusine synthase, encoded by THHALV10013870M.G
2. (E)-(4-aminobutylidene)(3-aminopropyl)amine + a [deoxyhypusine synthase]-L-lysine => a [deoxyhypusine synthase]-N-(4-aminobutylidene)-lysine + propane-1,3-diamine
   enzyme: deoxyhypusine synthase, encoded by THHALV10013870M.G
3. a [deoxyhypusine synthase]-N-(4-aminobutylidene)-lysine + an [eIF5A-precursor]-lysine => an [eIF5A-precursor]-N-(4-aminobutylidene)-lysine + a [deoxyhypusine synthase]-L-lysine + H+
   enzyme: deoxyhypusine synthase, encoded by THHALV10013870M.G
4. an [eIF5A-precursor]-N-(4-aminobutylidene)-lysine + NADH + H+ => an [eIF5A-precursor]-deoxyhypusine + NAD+
   enzyme: deoxyhypusine synthase, encoded by THHALV10013870M.G
5. an [eIF5A-precursor]-deoxyhypusine + dioxygen + a reduced two electron carrier => an [eIF5A]-hypusine + H2O + an oxidized electron carrier (EC 1.14.99.29)
   enzyme: deoxyhypusine hydroxylase, encoded by THHALV10006107M.G

Genes (2): THHALV10013870M.G, THHALV10006107M.G

This is the pathway hypusine biosynthesis

Identifier: PWY-5905
Pathway class: Modification of Amino Acid Within Proteins
Evidence in the reference record: computational

Summary (from the reference record of this pathway):
The eucaryotic translation initiation factor 5A (elF-5A) present in all eucaryotic cells undergo post translational modification to become activate, which then participates in the initiation of protein synthesis. The elF-5A modification involves the addition of a butylamine residue derived from spermidine to a highly conserved lysine in the elF-5A [PMID 11278418]. This results in the formation of an unusual amino acid called hypusine and yields the activated elF-5A. The biosynthesis of hypusine occurs exclusively in this protein by two enzymatic steps, the first being deoxyhypusine synthase and the second being deoxyhypusine hydroxylase [PMID 10542236]. The biosynthesis of hypusine involves two enzymatic steps, the first of these enzymes have been isolated and characterized from several plants and homologue's for the second have been identified in Arabidopsis and Oryza genome sequence, though their isolation has not been done yet. In tomato, the finding that there is an increase in the abundance of DHS mRNA as well as elf5A mRNA senescing flowers and fruits as well as environmentally stressed leaves indicates that this enzyme plays a role in programmed cell death [PMID 11278418]. The antisense suppression of deoxyhypusine synthase in tomato dealys fruit softening and alters growth and development [PMID 15951486]. The biosynthesis of hypusine is found in eukaryotes and the DHS and DOHH enzymes are highly conserved indicating that the fundamental cellular function of elF5A is maintained in mammalian cell proliferation. The strict substrate specificity for hypusine modification provides a window for drug targeting of the enzymes involved in biosynthesis particularly in aberrant cell proliferation [PMID 17476569].
